Drug metabolism in Rothia mucilaginosa M508
Subsystem of AGORA2 Rothia mucilaginosa M508, a genome-scale metabolic model of Rothia mucilaginosa M508, version 2.01. It holds 3 reactions and 1 gene.

reaction | equation | compartment | EC | gene rule | PMID
Chloramphenicol Microbiota nitroreduction | Chloramphenicol + H+ + NADPH <=> H2O + NADP+ + Nitrosochloramphenicol | cytosol | - | 563033.4.114.peg | -
Clonazepam Microbiota nitroreduction | Clonazepam + 3 H+ + 3 NADPH <=> 7-Aminoclonazepam + 2 H2O + 3 NADP+ | cytosol | - | 563033.4.114.peg | -
Nitrazepam Microbiota nitroreduction | 3 H+ + 3 NADPH + Nitrazepam, Benzalin, Neozepam <=> 7-Amino Nitrozepam + 2 H2O + 3 NADP+ | cytosol | - | 563033.4.114.peg | -